Pathway: Oxidative phosphorylation - Blautia hansenii
KEGG pathway bhan00190
Organism: Blautia hansenii (Prokaryotes > Bacteria > Clostridia > Blautia)
The steps and any description are KEGG's general ones. This genome's genes are matched to them by orthology.
Class: Metabolism > Energy metabolism

[Reactions]
* Ubiquinone + NADH + H+ => Ubiquinol + NAD+. Ubiquinone + NADH + H+ + 4 H+ <=> Ubiquinol + NAD+ + 4 H+ (R11945, EC 7.1.1.2). Catalysed by NADH-quinone oxidoreductase subunit E: CGC63_09010; NADH-quinone oxidoreductase subunit F: CGC63_09015; NADH-quinone oxidoreductase subunit G: CGC63_09020.

[Other genes on the map]
* CGC63_06150: F0F1 ATP synthase subunit alpha [K02111; EC 7.1.2.2, 7.2.2.1]
* atpD (CGC63_06160): F0F1 ATP synthase subunit beta [K02112; EC 7.1.2.2, 7.2.2.1]
* atpG (CGC63_06155): ATP synthase F1 subunit gamma [K02115]
* atpH (CGC63_06145): ATP synthase F1 subunit delta [K02113]
* atpC (CGC63_06165): ATP synthase F1 subunit epsilon [K02114]
* CGC63_06130: F0F1 ATP synthase subunit
* atpF (CGC63_06140): ATP synthase F0 subunit [K02109]
* atpE (CGC63_06135): ATP synthase F0 subunit [K02110]

[Modules complete in this genome]
* F-type ATPase, prokaryotes and chloroplasts (M00157)
* V/A-type ATPase, prokaryotes (M00159)
